16S rRNA modification in Caproiciproducens NJN-50

Genome GCF_004103755.1 (Clostridia); 9 of 16 orthologous groups present.

- RsmA, 16S rRNA A1518 and A1519 N6-dimethyltransferase RsmA/KsgA/DIM1 (COG0030; EC 2.1.1.182): EQM14_RS05120 (WP_128741942.1, 289 aa)
- RsmB, 16S rRNA C967 or C1407 C5-methylase, RsmB/RsmF family (COG0144; EC 2.1.1.176): EQM14_RS06330 (WP_243112668.1, 444 aa)
- RsmD, 16S rRNA G966 N2-methylase RsmD (COG0742; EC 2.1.1.171): EQM14_RS10455 (WP_128742924.1, 181 aa)
- RsmG, 16S rRNA G527 N7-methylase RsmG (COG0357; EC 2.1.1.170): EQM14_RS16130 (WP_128744173.1, 237 aa)
- RmsH, 16S rRNA C1402 N4-methylase RsmH (COG0275; EC 2.1.1.199): EQM14_RS10435 (WP_128742916.1, 315 aa)
- RsmI, 16S rRNA C1402 (ribose-2'-O) methylase RsmI (COG0313; EC 2.1.1.198): EQM14_RS15260 (WP_128744020.1, 280 aa)
- RimM, 16S rRNA maturation factor RimM (COG0806): EQM14_RS10480 (WP_128742933.1, 171 aa)
- RsuA, 16S rRNA U516 or 23S rRNA U2605 pseudouridylate synthase RsuA (COG1187; EC 5.4.99.19): EQM14_RS00720 (WP_128741159.1, 244 aa), EQM14_RS06270 (WP_128742147.1, 264 aa)
- YbeY, 16S rRNA maturation RNase YbeY (COG0319): EQM14_RS10540 (WP_128742954.1, 169 aa)
Not found in this genome: RsmC (COG2813), RsmE (COG1385), IMP4 (COG2136), Nop10 (COG2260), Tsr3 (COG2042), GAR1 (COG3277), RlmE (COG0293)
